Path2Models BMID000000142014: Amino sugar and nucleotide sugar metabolism
Organism: Caldicellulosiruptor obsidiansis (strain ATCC BAA-2073 / strain OB47)
34 reactions and 47 genes.
The model assigns no subsystems; reactions are grouped by the KEGG pathway of their KEGG reaction, so a group may be only a fragment of its pathway. Arrows are two-way because the pipeline did not curate directions.

1. UDP-glucose 4-epimerase (MNXR55998_i), EC 5.1.3.2
   UDP-D-glucose(2-) ⇌ UDP-alpha-D-galactose  (intracellular)
   Genes: COB47_1384 or COB47_1551 or MetaCyc_GH1S_1590_MONOMER

2. UDP-glucose:alpha-D-galactose-1-phosphate uridylyltransferase (MNXR56013_i), EC 2.7.7.12
   alpha-D-galactose 1-phosphate(2-) + UDP-D-glucose(2-) ⇌ alpha-D-glucose 1-phosphate(2-) + UDP-alpha-D-galactose  (intracellular)
   Genes: COB47_1553 or MetaCyc_GH1S_1592_MONOMER

3. UTP:alpha-D-glucose-1-phosphate uridylyltransferase (MNXR37123_i), EC 2.7.7.9
   H(+) + diphosphate(3-) + UDP-D-glucose(2-) ⇌ H(+) + UTP (3-) + alpha-D-glucose 1-phosphate(2-)  (intracellular)
   Genes: COB47_1381 or MetaCyc_GH1S_1418_MONOMER

4. ATP:alpha-D-glucose-1-phosphate adenylyltransferase (MNXR33815_i), EC 2.7.7.27
   H(+) + ATP + alpha-D-glucose 1-phosphate(2-) ⇌ diphosphate(3-) + ADP-D-glucose  (intracellular)
   Genes: COB47_0502 or COB47_0503 or MetaCyc_GH1S_513_MONOMER or MetaCyc_GH1S_512_MONOMER

5. GTP:alpha-D-mannose-1-phosphate guanylyltransferase (MNXR3412_i), EC 2.7.7.13
   H(+) + GTP + alpha-D-mannose 1-phosphate(2-) ⇌ diphosphate(3-) + GDP-alpha-D-mannose  (intracellular)
   Genes: COB47_0230 or COB47_1083 or MetaCyc_GH1S_354_MONOMER or MetaCyc_GH1S_1119_MONOMER

6. GDP:D-mannose-1-phosphate guanylyltransferase (MNXR55693_i), EC 2.7.7.22
   H(+) + GDP-alpha-D-mannose + phosphate ⇌ H(+) + GDP(2-) + alpha-D-mannose 1-phosphate(2-)  (intracellular)
   Genes: COB47_0230 or COB47_1083

7. D-mannose 6-phosphate 1,6-phosphomutase (MNXR4351_i), EC 5.4.2.8
   alpha-D-mannose 1-phosphate(2-) ⇌ D-mannopyranose 6-phosphate(2-)  (intracellular)
   Genes: COB47_0230 or MetaCyc_GH1S_2145_MONOMER

8. D-mannose-6-phosphate aldose-ketose-isomerase (MNXR35641_i), EC 5.3.1.8
   beta-D-fructofuranose 6-phosphate(2-) ⇌ D-mannopyranose 6-phosphate(2-)  (intracellular)
   Genes: COB47_0574 or MetaCyc_GH1S_584_MONOMER

9. UTP:N-acetyl-alpha-D-glucosamine-1-phosphate uridylyltransferase (MNXR5200_i), EC 2.7.7.23
   H(+) + diphosphate(3-) + UDP-N-acetyl-alpha-D-glucosamine(2-) ⇌ H(+) + UTP (3-) + N-acetyl-alpha-D-glucosamine 1-phosphate(2-)  (intracellular)
   Genes: COB47_0591 or MetaCyc_GH1S_601_MONOMER

10. Acetyl-CoA:D-glucosamine-1-phosphate N-acetyltransferase (MNXR2417_i), EC 2.3.1.157
   H(+) + CoA + N-acetyl-alpha-D-glucosamine 1-phosphate(2-) ⇌ acetyl-CoA(4-) + alpha-D-glucosamine 1-phosphate(1-)  (intracellular)
   Genes: COB47_0591 or MetaCyc_GH1S_601_MONOMER

11. acetyl-CoA:D-glucosamine-6-phosphate N-acetyltransferase (MNXR375_i), EC 2.3.1.4
   H(+) + CoA + N-acetyl-D-glucosamine 6-phosphate ⇌ acetyl-CoA(4-) + 2-ammonio-2-deoxy-D-glucopyranose 6-phosphate(1-)  (intracellular)
   Genes: COB47_0086

12. L-glutamine:D-fructose-6-phosphate isomerase (deaminating) (MNXR37162_i), EC 2.6.1.16
   L-glutamine zwitterion + beta-D-fructofuranose 6-phosphate(2-) ⇌ 2-ammonio-2-deoxy-D-glucopyranose 6-phosphate(1-) + L-glutamate  (intracellular)
   Genes: COB47_2095 or MetaCyc_GH1S_2144_MONOMER

13. N-Acetyl-D-glucosamine-6-phosphate amidohydrolase (MNXR542_i), EC 3.5.1.25
   H2O + N-acetyl-D-glucosamine 6-phosphate ⇌ acetate + 2-ammonio-2-deoxy-D-glucopyranose 6-phosphate(1-)  (intracellular)
   Genes: COB47_0086 or MetaCyc_GH1S_88_MONOMER

14. D-Glucosamine 1-phosphate 1,6-phosphomutase (MNXR4183_i), EC 5.4.2.10, 5.4.2.2
   alpha-D-glucosamine 1-phosphate(1-) ⇌ 2-ammonio-2-deoxy-D-glucopyranose 6-phosphate(1-)  (intracellular)
   Genes: COB47_2096 or MetaCyc_GH1S_2145_MONOMER

15. D-glucosamine-6-phosphate aminohydrolase (ketol isomerizing) (MNXR37125_i), EC 3.5.99.6
   H2O + 2-ammonio-2-deoxy-D-glucopyranose 6-phosphate(1-) ⇌ NH4(+) + beta-D-fructofuranose 6-phosphate(2-)  (intracellular)
   Genes: COB47_2095

16. alpha-D-Glucose 6-phosphate ketol-isomerase (MNXR35757_i), EC 5.3.1.9
   beta-D-fructofuranose 6-phosphate(2-) ⇌ alpha-D-glucose 6-phosphate(2-)  (intracellular)
   Genes: COB47_0574

17. ATP:alpha-D-glucose 6-phosphotransferase (MNXR14890_i), EC 2.7.1.1, 2.7.1.2
   H(+) + alpha-D-glucose 6-phosphate(2-) + ADP ⇌ ATP + alpha-D-glucose  (intracellular)
   Genes: COB47_0498

18. Polyphosphate:D-glucose 6-phosphotransferase (MNXR14977_i), EC 2.7.1.63
   an oligophosphate + alpha-D-glucose ⇌ an oligophosphate + alpha-D-glucose 6-phosphate(2-)  (intracellular)
   Genes: COB47_0498

19. alpha-D-Glucose 1-phosphate 1,6-phosphomutase (MNXR34277_i), EC 5.4.2.10, 5.4.2.2, 5.4.2.5, 5.4.2.6, 5.4.2.8
   alpha-D-glucose 6-phosphate(2-) ⇌ alpha-D-glucose 1-phosphate(2-)  (intracellular)
   Genes: MetaCyc_GH1S_849_MONOMER or MetaCyc_GH1S_1855_MONOMER

20. ATP:D-fructose 6-phosphotransferase (MNXR35952_i), EC 2.7.1.1, 2.7.1.4
   H(+) + ADP + beta-D-fructofuranose 6-phosphate(2-) ⇌ beta-D-fructofuranose + ATP  (intracellular)
   Genes: COB47_1899 or MetaCyc_GH1S_1945_MONOMER

21. UTP:alpha-D-galactose-1-phosphate uridylyltransferase (MNXR55540_i), EC 2.7.7.10
   H(+) + diphosphate(3-) + UDP-alpha-D-galactose ⇌ H(+) + UTP (3-) + alpha-D-galactose 1-phosphate(2-)  (intracellular)
   Genes: COB47_1553

22. ATP:D-galactose 1-phosphotransferase (MNXR32659_i), EC 2.7.1.6
   H(+) + alpha-D-galactose 1-phosphate(2-) + ADP ⇌ ATP + D-galactopyranose  (intracellular)
   Genes: COB47_1552

23. CTP:N-acetylneuraminate cytidylyltransferase (MNXR1223_i), EC 2.7.7.43
   H(+) + diphosphate(3-) + CMP-N-acetyl-beta-neuraminate ⇌ N-acetylneuraminate + CTP(3-)  (intracellular)
   Genes: COB47_0923

24. phosphoenolpyruvate:N-acetyl-D-mannosamine C-(1-carboxyvinyl)transferase (phosphate-hydrolysing, 2-carboxy-2-oxoethyl-forming) (MNXR59284_i), EC 2.5.1.56, 4.1.3.19
   H2O + N-acetyl-alpha-D-mannosamine + phosphoenolpyruvate ⇌ N-acetylneuraminate + phosphate  (intracellular)
   Genes: COB47_0921

25. CTP:N-glycoloylneuraminate cytidylyltransferase (MNXR15600_i), EC 2.7.7.43
   H(+) + diphosphate(3-) + CMP-N-glycoloyl-beta-neuraminate(2-) ⇌ N-glycoloylneuraminate + CTP(3-)  (intracellular)
   Genes: COB47_0923

26. UDP-N-acetyl-D-glucosamine 2-epimerase (MNXR55977_i), EC 3.2.1.-, 3.2.1.183, 5.1.3.14
   H2O + UDP-N-acetyl-alpha-D-glucosamine(2-) ⇌ H(+) + UDP + N-acetyl-alpha-D-mannosamine  (intracellular)
   Genes: COB47_1756 or MetaCyc_GH1S_948_MONOMER

27. UDP-N-acetyl-D-glucosamine 2-epimerase (MNXR55976_i), EC 5.1.3.14
   UDP-N-acetyl-alpha-D-glucosamine(2-) ⇌ UDP-N-acetyl-alpha-D-mannosamine  (intracellular)
   Genes: COB47_1756 or MetaCyc_GH1S_948_MONOMER or MetaCyc_GH1S_1796_MONOMER

28. Phosphoenolpyruvate:UDP-N-acetyl-D-glucosamine 1-carboxyvinyl-transferase (MNXR55980_i), EC 2.5.1.7
   UDP-N-acetyl-alpha-D-glucosamine(2-) + phosphoenolpyruvate ⇌ UDP-N-acetyl-3-O-(1-carboxylatovinyl)-alpha-D-glucosamine + phosphate  (intracellular)
   Genes: COB47_0205 or COB47_0586 or MetaCyc_GH1S_596_MONOMER or MetaCyc_GH1S_206_MONOMER or MetaCyc_GH1S_723_MONOMER

29. UDP-N-acetylmuramate:NADP+ oxidoreductase (MNXR56251_i), EC 1.1.1.158
   H(+) + NADH(2-) + UDP-N-acetyl-3-O-(1-carboxylatovinyl)-alpha-D-glucosamine ⇌ UDP-N-acetyl-alpha-D-muramate + NAD(+)  (intracellular)
   Genes: COB47_0284

30. UDP-N-acetyl-D-glucosamine:NAD+ 6-oxidoreductase (MNXR56579_i), EC 1.1.1.136
   H2O + UDP-N-acetyl-alpha-D-glucosamine(2-) + 2 NAD(+) ⇌ 3 H(+) + 2 NADH(2-) + UDP-N-2-acetamido-2-deoxy-alpha-D-glucuronate  (intracellular)
   Genes: COB47_1318

31. UDP-glucose:NAD+ 6-oxidoreductase (MNXR24865_i), EC 1.1.1.22
   H2O + UDP-D-glucose(2-) + 2 NAD(+) ⇌ 3 H(+) + 2 NADH(2-) + UDP-alpha-D-glucuronate(3-)  (intracellular)
   Genes: MetaCyc_GH1S_1355_MONOMER or MetaCyc_GH1S_1669_MONOMER

32. UDP-N-acetylmuramate:NADP+ oxidoreductase (MNXR55988_i), EC 1.1.1.158
   H(+) + UDP-N-acetyl-3-O-(1-carboxylatovinyl)-alpha-D-glucosamine + NADPH ⇌ NADP(+) + UDP-N-acetyl-alpha-D-muramate  (intracellular)
   Genes: COB47_0284 or MetaCyc_GH1S_285_MONOMER

33. phosphoenolpyruvate:N-acetyl-D-mannosamine-6-phosphate C-(1-carboxyvinyl)transferase (phosphate-hydrolysing, 2-carboxy-2-oxoethyl-forming) (MNXR54955_i), EC 2.5.1.56, 2.5.1.57
   N-acetyl-D-mannosamine-6-phosphate + H2O + phosphoenolpyruvate ⇌ N-acetylneuraminate-9-phosphate + phosphate  (intracellular)
   Genes: COB47_0921

34. alpha-L-arabinan arabinofuranohydrolase (MNXR14886_i), EC 3.2.1.55
   H2O + Arabinan ⇌ L-arabinopyranose + Arabinan  (intracellular)
   Genes: COB47_1422